One subsystem of EMBL GEMs Shimwellia blattae DSM 4481 NBRC 105725, a genome-scale metabolic model of Shimwellia blattae DSM 4481 NBRC 105725: 53 reactions and 88 genes.
The model file names no subsystems; reactions are grouped by the subsystem or pathway that their identifiers have in BiGG, VMH, KEGG or MetaCyc, so a group may be only a fragment of its pathway.

1. ATP synthase (four protons for one ATP) (periplasm), EC 3.6.3.14
   ADP [cytosol] + Phosphate [cytosol] + 4 H+ [periplasm] => ATP [cytosol] + 3 H+ [cytosol] + H2O [cytosol]
   Genes: (WP_000429386.1 and WP_002443660.1 and WP_002443663.1 and WP_002443664.1 and WP_002443666.1 and WP_002443668.1 and WP_002443671.1 and WP_002443672.1) or (WP_000429386.1 and WP_002443658.1 and WP_002443660.1 and WP_002443663.1 and WP_002443664.1 and WP_002443666.1 and WP_002443668.1 and WP_002443671.1 and WP_002443672.1)

2. Cytochrome oxidase bd (ubiquinol-8: 2 protons)
   2 H+ [cytosol] + 0.5 O2 [cytosol] + Ubiquinol-8 [cytosol] => H2O [cytosol] + Ubiquinone-8 [cytosol] + 2 H+ [extracellular space]
   Genes: WP_002439315.1 and WP_002439316.1

3. Cytochrome oxidase bd (ubiquinol-8: 2 protons) (periplasm)
   2 H+ [cytosol] + 0.5 O2 [cytosol] + Ubiquinol-8 [cytosol] => H2O [cytosol] + Ubiquinone-8 [cytosol] + 2 H+ [periplasm]
   Genes: WP_002439315.1 and WP_002439316.1

4. Cytochrome oxidase bo3 (ubiquinol-8: 2.5 protons)
   2.5 H+ [cytosol] + 0.5 O2 [cytosol] + Ubiquinol-8 [cytosol] => H2O [cytosol] + Ubiquinone-8 [cytosol] + 2.5 H+ [extracellular space]
   Genes: WP_002444671.1 and WP_002444673.1 and WP_002444675.1 and WP_002444677.1

5. Cytochrome oxidase bo3 (ubiquinol-8: 4 protons) (periplasm)
   4 H+ [cytosol] + 0.5 O2 [cytosol] + Ubiquinol-8 [cytosol] => H2O [cytosol] + Ubiquinone-8 [cytosol] + 4 H+ [periplasm]
   Genes: WP_002444671.1 and WP_002444673.1 and WP_002444675.1 and WP_002444677.1

6. Formate dehydrogenase (quinone-8: 2 protons), EC 1.2.2.1
   Formate [cytosol] + 3 H+ [cytosol] + Ubiquinone-8 [cytosol] => CO2 [cytosol] + Ubiquinol-8 [cytosol] + 2 H+ [extracellular space]
   Genes: WP_002441512.1 or (WP_002439129.1 and WP_002439131.1 and WP_014716116.1) or (WP_002440761.1 and WP_002440763.1 and WP_014715711.1)

7. Formate dehydrogenase (quinone-8) (periplasm)
   2 H+ [cytosol] + Ubiquinone-8 [cytosol] + Formate [periplasm] => Ubiquinol-8 [cytosol] + CO2 [periplasm] + H+ [periplasm]
   Genes: (WP_002440763.1 and WP_014716116.1) or (WP_002439129.1 and WP_002439131.1 and WP_014716115.1) or (WP_002439129.1 and WP_002439131.1 and WP_014716116.1) or (WP_002440761.1 and WP_002440763.1 and WP_014715711.1) or (WP_002440761.1 and WP_002440763.1 and WP_014716116.1)

8. Formate dehydrogenase (quinone-8) (periplasm), EC 1.2.2.1
   2 H+ [cytosol] + Ubiquinone-8 [cytosol] + Formate [periplasm] => CO2 [cytosol] + Ubiquinol-8 [cytosol] + H+ [periplasm]
   Genes: (WP_002439129.1 and WP_002439131.1 and WP_014716116.1) or (WP_002440761.1 and WP_002440763.1 and WP_014715711.1)

9. Glycerol-3-phosphate dehydrogenase (ubiquinone-8)
   Glycerol 3-phosphate + Ubiquinone-8 => Dihydroxyacetone phosphate + Ubiquinol-8  (cytosol)
   Genes: WP_014715729.1 or (WP_002439807.1 and WP_002439808.1) or (WP_002439807.1 and WP_002439808.1 and WP_002439809.1)

10. Hydrogenase (ubiquinone-8: 2 protons)
   2 H+ [cytosol] + H2 [cytosol] + Ubiquinone-8 [cytosol] => Ubiquinol-8 [cytosol] + 2 H+ [extracellular space]
   Genes: (WP_002443822.1 and WP_002443827.1) or (WP_002440703.1 and WP_002440705.1 and WP_002440707.1 and WP_002440709.1 and WP_002440711.1 and WP_002440712.1)

11. Hydrogenase (ubiquinone-8: 2 protons) (periplasm)
   2 H+ [cytosol] + H2 [cytosol] + Ubiquinone-8 [cytosol] => Ubiquinol-8 [cytosol] + 2 H+ [periplasm]
   Genes: (WP_002443822.1 and WP_002443827.1) or (WP_002443822.1 and WP_002443824.1 and WP_002443826.1 and WP_002443827.1) or (WP_002440703.1 and WP_002440705.1 and WP_002440707.1 and WP_002440709.1 and WP_002440711.1 and WP_002440712.1) or (WP_002440703.1 and WP_002440705.1 and WP_002440709.1 and WP_002440711.1 and WP_002440712.1 and WP_002445316.1)

12. D-lactate dehydrogenase
   D-Lactate + Ubiquinone-8 => Pyruvate + Ubiquinol-8  (cytosol)
   Genes: WP_002439885.1

13. L-Lactate dehydrogenase (ubiquinone), EC 1.1.2.3
   L-Lactate + Ubiquinone-8 => Pyruvate + Ubiquinol-8  (cytosol)
   Genes: WP_002439137.1 or (WP_002442157.1 and WP_002442159.1 and WP_002442162.1)

14. NADH dehydrogenase (ubiquinone-8 & 3 protons), EC 1.6.5.3
   4 H+ [cytosol] + NADH [cytosol] + Ubiquinone-8 [cytosol] => NAD+ [cytosol] + Ubiquinol-8 [cytosol] + 3 H+ [extracellular space]
   Genes: WP_002439770.1 and WP_002439772.1 and WP_002439775.1 and WP_002439776.1 and WP_002439778.1 and WP_002439781.1 and WP_002439782.1 and WP_002439784.1 and WP_002439785.1 and WP_002439786.1 and WP_002439787.1 and WP_002439788.1 and WP_002439789.1

15. NADH dehydrogenase (ubiquinone-8 & 3 protons) (periplasm), EC 1.6.5.3
   4 H+ [cytosol] + NADH [cytosol] + Ubiquinone-8 [cytosol] => NAD+ [cytosol] + Ubiquinol-8 [cytosol] + 3 H+ [periplasm]
   Genes: WP_002439770.1 and WP_002439772.1 and WP_002439775.1 and WP_002439776.1 and WP_002439778.1 and WP_002439781.1 and WP_002439782.1 and WP_002439784.1 and WP_002439785.1 and WP_002439786.1 and WP_002439787.1 and WP_002439788.1 and WP_002439789.1

16. NADH dehydrogenase (ubiquinone-8 )
   H+ + NADH + Ubiquinone-8 => NAD+ + Ubiquinol-8  (cytosol)
   Genes: WP_002440253.1

17. NADPH Quinone Reductase (Ubiquinone-8)
   H+ + NADPH + Ubiquinone-8 => NADP+ + Ubiquinol-8  (cytosol)
   Genes: WP_002443320.1 or WP_002445202.1

18. NAD transhydrogenase, EC 1.6.1.3
   NAD+ + NADPH => NADH + NADP+  (cytosol)
   Genes: WP_002442710.1 or (WP_002440446.1 and WP_002440447.1)

19. Nitrate reductase (Ubiquinol-8)
   2 H+ [cytosol] + Nitrate [cytosol] + Ubiquinol-8 [cytosol] => H2O [cytosol] + Nitrite [cytosol] + Ubiquinone-8 [cytosol] + 2 H+ [extracellular space]
   Genes: WP_002440901.1 and WP_002441023.1 and WP_002441024.1 and WP_002441025.1

20. Nitrite Reductase (NADH), EC 1.7.1.4
   5 H+ + 3 NADH + Nitrite => 2 H2O + 3 NAD+ + Ammonium  (cytosol)
   Genes: WP_002444825.1 and WP_002444828.1

21. Nitrate reductase (Ubiquinol-8) (periplasm)
   2 H+ [cytosol] + Nitrate [cytosol] + Ubiquinol-8 [cytosol] => H2O [cytosol] + Nitrite [cytosol] + Ubiquinone-8 [cytosol] + 2 H+ [periplasm]
   Genes: (WP_002440901.1 and WP_002440902.1 and WP_002440904.1 and WP_002440905.1) or (WP_002440901.1 and WP_002440902.1 and WP_002441024.1 and WP_002441025.1) or (WP_002440901.1 and WP_002441023.1 and WP_002441024.1 and WP_002441025.1) or (WP_002441022.1 and WP_002441023.1 and WP_002441024.1 and WP_002441025.1)

22. QRr
   H+ + NADPH + Ubiquinone => NADP+ + Ubiquinol  (cytosol)
   Genes: WP_002444018.1

23. Succinate dehyrdogenase
   FADH2 + Ubiquinone-8 => FAD + Ubiquinol-8  (cytosol)
   Genes: WP_002439304.1 and WP_002439306.1 and WP_002439308.1 and WP_002439309.1

24. NAD(P) transhydrogenase, EC 1.6.1.1
   NADH [cytosol] + NADP+ [cytosol] + 2 H+ [extracellular space] => 2 H+ [cytosol] + NAD+ [cytosol] + NADPH [cytosol]
   Genes: WP_002440446.1 and WP_002440447.1

25. NAD(P) transhydrogenase (periplasm), EC 1.6.1.1
   NADH [cytosol] + NADP+ [cytosol] + 2 H+ [periplasm] => 2 H+ [cytosol] + NAD+ [cytosol] + NADPH [cytosol]
   Genes: WP_002440446.1 and WP_002440447.1

26. Thioredoxin reductase (NADPH), EC 1.8.1.9
   H+ + NADPH + Oxidized thioredoxin => NADP+ + Reduced thioredoxin  (cytosol)
   Genes: WP_002439517.1 or WP_002439912.1 or WP_002441453.1 or (WP_002439517.1 and WP_002441453.1) or (WP_002439517.1 and WP_002444149.1)

27. Crotonobetainyl-CoA: carnitine CoA transferase, EC 2.8.3.21
   L-Carnitine + Crotonobetainyl-CoA <=> L-Carnitinyl-CoA + Crotonobetaine  (cytosol)
   Genes: WP_002464141.1

28. Carnityl-CoA dehydratse, EC 4.2.1.149
   L-Carnitinyl-CoA <=> Crotonobetainyl-CoA + H2O  (cytosol)
   Genes: WP_034920226.1

29. Cytochrome oxidase bd (menaquinol-8: 2 protons) (periplasm)
   2 H+ [cytosol] + Menaquinol 8 [cytosol] + 0.5 O2 [cytosol] => H2O [cytosol] + Menaquinone 8 [cytosol] + 2 H+ [periplasm]
   Genes: WP_002439315.1 and WP_002439316.1

30. Formate Dehydrogenase (menaquinone-8: 2 protons), EC 1.2.2.1
   Formate [cytosol] + 3 H+ [cytosol] + Menaquinone 8 [cytosol] => CO2 [cytosol] + Menaquinol 8 [cytosol] + 2 H+ [extracellular space]
   Genes: (WP_002439129.1 and WP_002439131.1 and WP_014716116.1) or (WP_002440761.1 and WP_002440763.1 and WP_014715711.1)

31. Nitrate reductase (Menaquinol-8)
   2 H+ [cytosol] + Menaquinol 8 [cytosol] + Nitrate [cytosol] => H2O [cytosol] + Menaquinone 8 [cytosol] + Nitrite [cytosol] + 2 H+ [extracellular space]
   Genes: WP_002440901.1 and WP_002441023.1 and WP_002441024.1 and WP_002441025.1

32. Formate Dehydrogenase (menaquinone-8) (periplasm)
   2 H+ [cytosol] + Menaquinone 8 [cytosol] + Formate [periplasm] => Menaquinol 8 [cytosol] + CO2 [periplasm] + H+ [periplasm]
   Genes: (WP_002439129.1 and WP_002439131.1 and WP_014716115.1) or (WP_002439129.1 and WP_002439131.1 and WP_014716116.1) or (WP_002440761.1 and WP_002440763.1 and WP_014715711.1) or (WP_002440761.1 and WP_002440763.1 and WP_014716116.1)

33. Nitrate reductase (Menaquinol-8) (periplasm)
   2 H+ [cytosol] + Menaquinol 8 [cytosol] + Nitrate [cytosol] => H2O [cytosol] + Menaquinone 8 [cytosol] + Nitrite [cytosol] + 2 H+ [periplasm]
   Genes: (WP_002440901.1 and WP_002440902.1 and WP_002440904.1 and WP_002440905.1) or (WP_002440901.1 and WP_002440902.1 and WP_002441024.1 and WP_002441025.1) or (WP_002440901.1 and WP_002441023.1 and WP_002441024.1 and WP_002441025.1) or (WP_002441022.1 and WP_002441023.1 and WP_002441024.1 and WP_002441025.1)

34. Formate Dehydrogenase (menaquinone-8) (periplasm), EC 1.2.2.1
   2 H+ [cytosol] + Menaquinone 8 [cytosol] + Formate [periplasm] => CO2 [cytosol] + Menaquinol 8 [cytosol] + H+ [periplasm]
   Genes: (WP_002439129.1 and WP_002439131.1 and WP_014716116.1) or (WP_002440761.1 and WP_002440763.1 and WP_014715711.1)

35. Glycerol-3-phosphate dehydrogenase (menaquinone-8)
   Glycerol 3-phosphate + Menaquinone 8 => Dihydroxyacetone phosphate + Menaquinol 8  (cytosol)
   Genes: (WP_002439807.1 and WP_002439808.1) or (WP_002439807.1 and WP_002439808.1 and WP_002439809.1)

36. Hydrogenase (menaquinone8: 2 protons) (periplasm)
   2 H+ [cytosol] + H2 [cytosol] + Menaquinone 8 [cytosol] => Menaquinol 8 [cytosol] + 2 H+ [periplasm]
   Genes: (WP_002443822.1 and WP_002443827.1) or (WP_002443822.1 and WP_002443824.1 and WP_002443826.1 and WP_002443827.1)

37. L-Lactate dehydrogenase (menaquinone), EC 1.1.2.3
   L-Lactate + Menaquinone 8 => Menaquinol 8 + Pyruvate  (cytosol)
   Genes: WP_002439137.1 or (WP_002442157.1 and WP_002442159.1 and WP_002442162.1)

38. NADH dehydrogenase (menaquinone-8 & 0 protons)
   H+ + Menaquinone 8 + NADH => Menaquinol 8 + NAD+  (cytosol)
   Genes: WP_002439637.1 or WP_002440253.1

39. NADH dehydrogenase (menaquinone-8 & 3 protons) (periplasm), EC 1.6.5.3
   4 H+ [cytosol] + Menaquinone 8 [cytosol] + NADH [cytosol] => Menaquinol 8 [cytosol] + NAD+ [cytosol] + 3 H+ [periplasm]
   Genes: WP_002439770.1 and WP_002439772.1 and WP_002439775.1 and WP_002439776.1 and WP_002439778.1 and WP_002439781.1 and WP_002439782.1 and WP_002439784.1 and WP_002439785.1 and WP_002439786.1 and WP_002439787.1 and WP_002439788.1 and WP_002439789.1

40. NADH dehydrogenase (menaquinone-8 & 2 protons), EC 1.6.5.3
   3 H+ [cytosol] + Menaquinone 8 [cytosol] + NADH [cytosol] => Menaquinol 8 [cytosol] + NAD+ [cytosol] + 2 H+ [extracellular space]
   Genes: WP_002439770.1 and WP_002439772.1 and WP_002439775.1 and WP_002439776.1 and WP_002439778.1 and WP_002439781.1 and WP_002439782.1 and WP_002439784.1 and WP_002439785.1 and WP_002439786.1 and WP_002439787.1 and WP_002439788.1 and WP_002439789.1

41. NADPH Quinone Reductase (Menaquinone-8)
   H+ + Menaquinone 8 + NADPH => Menaquinol 8 + NADP+  (cytosol)
   Genes: WP_002439637.1 or WP_002443320.1

42. Dimethyl sulfoxide reductase (Demethylmenaquinol 8) (periplasm)
   2-Demethylmenaquinol 8 [cytosol] + Dimethyl sulfoxide [periplasm] => 2-Demethylmenaquinone 8 [cytosol] + Dimethyl sulfide [periplasm] + H2O [periplasm]

43. Glycerol-3-phosphate dehydrogenase (demethylmenaquinone-8), EC 1.1.99.5
   2-Demethylmenaquinone 8 + Glycerol 3-phosphate => 2-Demethylmenaquinol 8 + Dihydroxyacetone phosphate  (cytosol)
   Genes: (WP_002439807.1 and WP_002439808.1) or (WP_002439807.1 and WP_002439808.1 and WP_002439809.1)

44. Tetrathionate Dehydrogenase Demethylmenaquinol 8 periplasm
   2-Demethylmenaquinol 8 [cytosol] + Tetrathionate [periplasm] => 2-Demethylmenaquinone 8 [cytosol] + 2 H+ [periplasm] + 2 Thiosulfate [periplasm]

45. Hydrogenase (Demethylmenaquinone-8: 2 protons), EC 1.18.99.1
   2-Demethylmenaquinone 8 [cytosol] + 2 H+ [cytosol] + H2 [cytosol] => 2-Demethylmenaquinol 8 [cytosol] + 2 H+ [extracellular space]
   Genes: WP_002443822.1 and WP_002443827.1

46. Trimethylamine N-oxide reductase (demethylmenaquinol 8) (periplasm)
   2-Demethylmenaquinol 8 [cytosol] + H+ [periplasm] + Trimethylamine N-oxide [periplasm] => 2-Demethylmenaquinone 8 [cytosol] + H2O [periplasm] + Trimethylamine [periplasm]

47. Hydrogenase (Demethylmenaquinone-8: 2 protons) (periplasm), EC 1.18.99.1
   2-Demethylmenaquinone 8 [cytosol] + 2 H+ [cytosol] + H2 [cytosol] => 2-Demethylmenaquinol 8 [cytosol] + 2 H+ [periplasm]
   Genes: (WP_002443822.1 and WP_002443827.1) or (WP_002443822.1 and WP_002443824.1 and WP_002443826.1 and WP_002443827.1)

48. NADH dehydrogenase (demethylmenaquinone-8 & 3 protons) (periplasm), EC 1.6.5.3
   2-Demethylmenaquinone 8 [cytosol] + 4 H+ [cytosol] + NADH [cytosol] => 2-Demethylmenaquinol 8 [cytosol] + NAD+ [cytosol] + 3 H+ [periplasm]
   Genes: WP_002439770.1 and WP_002439772.1 and WP_002439775.1 and WP_002439776.1 and WP_002439778.1 and WP_002439781.1 and WP_002439782.1 and WP_002439784.1 and WP_002439785.1 and WP_002439786.1 and WP_002439787.1 and WP_002439788.1 and WP_002439789.1

49. NADH dehydrogenase (demethylmenaquinone-8 & 2.8 protons), EC 1.6.5.3
   2-Demethylmenaquinone 8 [cytosol] + 3.8 H+ [cytosol] + NADH [cytosol] => 2-Demethylmenaquinol 8 [cytosol] + NAD+ [cytosol] + 2.8 H+ [extracellular space]
   Genes: WP_002439770.1 and WP_002439772.1 and WP_002439775.1 and WP_002439776.1 and WP_002439778.1 and WP_002439781.1 and WP_002439782.1 and WP_002439784.1 and WP_002439785.1 and WP_002439786.1 and WP_002439787.1 and WP_002439788.1 and WP_002439789.1

50. NADH dehydrogenase (demethylmenaquinone-8 & 0 protons)
   2-Demethylmenaquinone 8 + H+ + NADH => 2-Demethylmenaquinol 8 + NAD+  (cytosol)
   Genes: WP_002440253.1

51. NADPH Quinone Reductase (2-Demethylmenaquinone-8)
   2-Demethylmenaquinone 8 + H+ + NADPH => 2-Demethylmenaquinol 8 + NADP+  (cytosol)
   Genes: WP_002443320.1

52. Fumarate reductase
   Fumarate + Ubiquinol-8 => Ubiquinone-8 + Succinate  (cytosol)
   Genes: WP_002441578.1 and WP_002441580.1 and WP_002441582.1 and WP_002441584.1

53. Succinate dehydrogenase (irreversible)
   Ubiquinone-8 + Succinate => Fumarate + Ubiquinol-8  (cytosol)
   Genes: WP_002439304.1 and WP_002439306.1 and WP_002439308.1 and WP_002439309.1

Subsystem: Oxidative Phosphorylation